A KEGG organism pathway
Organism: Persicimonas caeni (Prokaryotes > Bacteria > Deltaproteobacteria > Persicimonas)
Genes are placed on KEGG's reference pathway by orthology. The organism may not use every step.

## Reactions
* 2-Hydroxy-2,4-pentadienoate => 4-Hydroxy-2-oxopentanoate. 2-Hydroxy-2,4-pentadienoate + H2O <=> 4-Hydroxy-2-oxopentanoate (R02601, EC 4.2.1.80). Catalysed by 2-keto-4-pentenoate hydratase: FRD00_17525.
* 4-Hydroxy-2-oxopentanoate => Pyruvate + Acetaldehyde. Acetaldehyde + Pyruvate <=> 4-Hydroxy-2-oxopentanoate (R00750, EC 4.1.3.39). Catalysed by 4-hydroxy 2-oxovalerate aldolase: dmpG (FRD00_17515).
* Acetaldehyde => Acetyl-CoA. Acetaldehyde + CoA + NAD+ <=> Acetyl-CoA + NADH + H+ (R00228, EC 1.2.1.10). Catalysed by acetaldehyde dehydrogenase: FRD00_17520.
* gamma-Oxalocrotonate => 2-Hydroxy-2,4-pentadienoate. gamma-Oxalocrotonate <=> 2-Hydroxy-2,4-pentadienoate + CO2 (R02602, EC 4.1.1.77). Catalysed by 2-oxo-3-hexenedioate decarboxylase: FRD00_17510.

Name of this pathway: Dioxin degradation - Persicimonas caeni
KEGG pathway pcay00621
Class: Metabolism > Xenobiotics biodegradation and metabolism
